L-methionine biosynthesis via salvage pathway in Aeromonas molluscorum 848

Class: Amino-acid biosynthesis. Proteins placed by automatic annotation (unreviewed entries).

Sub-pathway: S-methyl-5-thio-alpha-D-ribose 1-phosphate from S-methyl-5'-thioadenosine (hydrolase route)
Step 1 of 2: adenosylhomocysteine nucleosidase (EC 3.2.2.9); methylthioadenosine nucleosidase (EC 3.2.2.16). Genes: mtnN (G113_17488, R1F1X4)
  S-methyl-5'-thioadenosine + H2O = 5-(methylsulfanyl)-D-ribose + adenine [RHEA:13617]
  S-adenosyl-L-homocysteine + H2O = S-(5-deoxy-D-ribos-5-yl)-L-homocysteine + adenine [RHEA:17805]
  5'-deoxyadenosine + H2O = 5-deoxy-D-ribose + adenine [RHEA:29859]
